FMN biosynthesis in Cohnella phaseoli

Class: Cofactor biosynthesis. Proteins placed by automatic annotation (unreviewed entries).

Sub-pathway: FMN from riboflavin (ATP route)
Step 1 of 1: riboflavin kinase (EC 2.7.1.26); FAD synthase (EC 2.7.7.2). Genes: DFP98_103302 (A0A3D9KJW9)
  riboflavin + ATP = FMN + ADP + H(+) [RHEA:14357]
  FMN + ATP + H(+) = FAD + diphosphate [RHEA:17237]
